Organism: Cotesia chilonis. Proteins placed by automatic annotation (unreviewed entries).

Sub-pathway: D-glyceraldehyde 3-phosphate and acetaldehyde from 2-deoxy-alpha-D-ribose 1-phosphate
Step 2 of 2: deoxyribose-phosphate aldolase (EC 4.1.2.4). Genes: A0A411G7Y9
  2-deoxy-D-ribose 5-phosphate = D-glyceraldehyde 3-phosphate + acetaldehyde [RHEA:12821]

Pathway: 2-deoxy-D-ribose 1-phosphate degradation (carbohydrate degradation) in Cotesia chilonis.
